Phenylalanine metabolism in unclassified Lachnospiraceae (metagenomic species pangenome msp_0433)
Subsystem of Gut microbiome atlas model msp_0433, a genome-scale metabolic model of unclassified Lachnospiraceae (metagenomic species pangenome msp_0433). It holds 8 reactions.
The model file names no subsystems; reactions are grouped by the subsystem or pathway that their identifiers have in BiGG, VMH, KEGG or MetaCyc, so a group may be only a fragment of its pathway.

reaction | equation | compartment | EC | gene rule | PMID
acetaldehyde:NAD+ oxidoreductase (CoA-acetylating) | NAD + CoA + Acetaldehyde -> NADH + Acetyl-CoA + H+ | cytosol | 1.2.1.10 | - | -
L-Phenylalanine:2-oxoglutarate aminotransferase | 2-Oxoglutarate + L-Phenylalanine <-> L-Glutamate + Phenylpyruvate | cytosol | 2.6.1.1, 2.6.1.1, 2.6.1.9, 2.6.1.5, 2.6.1.57, 2.6.1.58, 2.6.1.9 | - | -
4-hydroxy-2-oxopentanoate pyruvate-lyase | Pyruvate + Acetaldehyde <-> 4-Hydroxy-2-oxovalerate | cytosol | 4.1.3.39 | - | -
Succinyl-CoA:acetyl-CoA C-acyltransferase | CoA + 3-Oxoadipyl-CoA -> Acetyl-CoA + Succinyl-CoA | cytosol | 2.3.1.16, 2.3.1.174 | - | -
Phenylpyruvate keto-enol-isomerase | enol-Phenylpyruvate -> Phenylpyruvate | cytosol | 5.3.2.1 | - | -
N-Benzoylglycine amidohydrolase | H2O + Hippurate <-> Glycine + Benzoate | cytosol | 3.5.1.32 | - | -
S-Adenosyl-L-methionine:caffeoyl-CoA 3-O-methyltransferase | S-Adenosyl-L-methionine + Caffeoyl-CoA -> S-Adenosyl-homocysteine + H+ + Feruloyl-CoA | cytosol | 2.1.1.104 | - | -
Phenylpropanoate:NAD+ delta2-oxidoreductase | NADH + H+ + (E)-Cinnamate -> NAD + Phenylpropanoate | cytosol | 1.3.1.31 | - | -